Gluconeogenesis in Pseudalgibacter alginicilyticus

Class: Carbohydrate biosynthesis. Proteins placed by automatic annotation (unreviewed entries).

Member: glucose-6-phosphate isomerase (EC 5.3.1.9). Genes: pgi (APS56_12155, A0A0P0DCU3)
  alpha-D-glucose 6-phosphate = beta-D-fructose 6-phosphate [RHEA:11816]
Member: triose-phosphate isomerase (EC 5.3.1.1). Genes: tpiA (APS56_04945, A0A0N7HY82)
  D-glyceraldehyde 3-phosphate = dihydroxyacetone phosphate [RHEA:18585]
Member: phosphoenolpyruvate carboxykinase (ATP) (EC 4.1.1.49). Genes: pckA (APS56_03140, A0A0P0CDS5)
  oxaloacetate + ATP = phosphoenolpyruvate + ADP + CO2 [RHEA:18617]
Member: pyruvate carboxylase (EC 6.4.1.1). Genes: APS56_07990 (A0A0P0CFX7)
  hydrogencarbonate + pyruvate + ATP = oxaloacetate + ADP + phosphate + H(+) [RHEA:20844]
